D-allose degradation in Gibbsiella quercinecans

Class: Carbohydrate degradation. Proteins placed by automatic annotation (unreviewed entries).

Member. Genes: alsE (AWC35_06905, A0A250AYV9), alsE (AWC35_11090, A0A250B1K4), alsE (AWC35_14230, A0A250B2L6)
  D-allulose 6-phosphate = keto-D-fructose 6-phosphate [RHEA:28426]
